Purine nucleotide biosynthesis in Chimaeribacter californicus

Class: Purine metabolism. Proteins placed by automatic annotation (unreviewed entries).

Other members. Genes: purR (CYR55_01810, A0A2N5EGB9)
